Organism: Streptococcus pneumoniae D39
Source: SPNE373153Cyc 17.0 (computationally predicted pathway/genome database)

Steps:
1. UDP-N-acetyl-α-D-glucosamine + phosphoenolpyruvate => UDP-N-acetyl-α-D-glucosamine-enolpyruvate + phosphate (EC 2.5.1.7)
   enzyme: UDP-N-acetylglucosamine 1-carboxyvinyltransferase, encoded by murA-1 (SPD_0967), murA-2 (SPD_1764); located in cytoplasm
2. H+ + NADPH + UDP-N-acetyl-α-D-glucosamine-enolpyruvate => NADP+ + UDP-N-α-D-acetylmuramate (EC 1.1.1.158)
   enzyme: UDP-N-acetylenolpyruvoylglucosamine reductase, encoded by murB (SPD_1222); located in cytoplasm
3. L-alanine + UDP-N-α-D-acetylmuramate + ATP => H+ + UDP-N-acetylmuramyl-L-Ala + phosphate + ADP (EC 6.3.2.8)
   enzyme: UDP-N-acetylmuramate--L-alanine ligase, encoded by murC (SPD_1349); located in cytoplasm
4. L-glutamate => D-glutamate (EC 5.1.1.3)
   enzyme: glutamate racemase, encoded by murI (SPD_1661); located in cytoplasm
5. UDP-N-acetylmuramyl-L-Ala + D-glutamate + ATP => H+ + UDP-N-acetylmuramoyl-L-alanyl-D-glutamate + phosphate + ADP (EC 6.3.2.9)
   enzyme: UDP-N-acetylmuramoyl-L-alanyl-D-glutamate synthetase, encoded by murD (SPD_0598); located in cytoplasm
   follows step 3
6. UDP-N-acetylmuramoyl-L-alanyl-D-glutamate + L-lysine + ATP => H+ + phosphate + UDP-N-acetylmuramoyl-L-alanyl-γ-D-glutamyl-L-lysine + ADP (EC 6.3.2.7)
   enzyme: UDP-N-acetylmuramoyl-L-alanyl-D-glutamate--L-lysine ligase, encoded by murE (SPD_1359); located in cytoplasm; evidence: computational, PMID 15189570
7. 2 D-alanine + ATP => H+ + D-alanyl-D-alanine + phosphate + ADP (EC 6.3.2.4)
   enzyme: D-alanyl-alanine synthetase A, encoded by ddl (SPD_1484); located in cytoplasm
8. UDP-N-acetylmuramoyl-L-alanyl-γ-D-glutamyl-L-lysine + D-alanyl-D-alanine + ATP => H+ + UDP-N-acetyl-α-D-muramoyl-L-alanyl-γ-D-glutamyl-L-lysyl-D-alanyl-D-alanine + phosphate + ADP (EC 6.3.2.10)
   enzyme: UDP-N-acetylmuramoylalanyl-D-glutamyl-2,6- diaminopimelate--D-alanyl-D-alanine ligase, encoded by murF (SPD_1483); located in cytoplasm
   follows step 6

Genes (9): murA-1, murA-2, murB, murC, murI, murD, murE, ddl, murF

This is the pathway UDP-N-acetylmuramoyl-pentapeptide biosynthesis II (lysine-containing)

Identifier: PWY-6386
Pathway class: UDP-N-Acetylmuramoyl-Pentapeptide Biosynthesis
Part of: peptidoglycan biosynthesis IV (Enterococcus faecium); peptidoglycan biosynthesis V (β-lactam resistance)
Linked pathways: UDP-N-acetyl-α-D-glucosamine -> UDP-N-acetyl-D-glucosamine biosynthesis I; L-lysine -> lysine biosynthesis I; L-alanine -> alanine biosynthesis I; D-alanine -> alanine biosynthesis I
Evidence: computational
